# Naphthalene degradation - Plantactinospora sp. BB1
KEGG pathway plat00626
Organism: Plantactinospora sp. BB1 (Prokaryotes > Bacteria > Actinomycetota > Plantactinospora)
Projected from a reference pathway through KEGG orthologs, so not all of it need apply to this organism.
Class: Metabolism > Xenobiotics biodegradation and metabolism

Reactions
1-Hydroxymethylnaphthalene => 1-Naphthaldehyde. 1-Hydroxymethylnaphthalene + NAD+ <=> 1-Naphthaldehyde + NADH + H+ (R06917, EC 1.1.1.1). Catalysed by alcohol dehydrogenase, propanol-preferring: C6W10_03215.
(2-Naphthyl)methanol => 2-Naphthaldehyde. (2-Naphthyl)methanol + NAD+ <=> 2-Naphthaldehyde + NADH + H+ (R06927, EC 1.1.1.1). Catalysed by alcohol dehydrogenase, propanol-preferring: C6W10_03215.
